Organism: Paracoccidioides lutzii. Proteins placed by automatic annotation (unreviewed entries).

Member: phosphatidyl-N-methylethanolamine N-methyltransferase (EC 2.1.1.71). Genes: PAAG_00344 (C1GP99)
  a 1,2-diacyl-sn-glycero-3-phospho-N-methylethanolamine + S-adenosyl-L-methionine = a 1,2-diacyl-sn-glycero-3-phospho-N,N-dimethylethanolamine + S-adenosyl-L-homocysteine + H(+) [RHEA:32735]
  a 1,2-diacyl-sn-glycero-3-phospho-N,N-dimethylethanolamine + S-adenosyl-L-methionine = a 1,2-diacyl-sn-glycero-3-phosphocholine + S-adenosyl-L-homocysteine + H(+) [RHEA:32739]

Pathway: phosphatidylcholine biosynthesis (phospholipid metabolism) in Paracoccidioides lutzii.
